Glycine, serine, alanine, and threonine metabolism in Helicobacter fennelliae NCTC13102
Subsystem of AGORA2 Helicobacter fennelliae NCTC13102, a genome-scale metabolic model of Helicobacter fennelliae NCTC13102, version 2.01. It holds 12 reactions and 14 genes.
Reactions are grouped by the subsystem they have in other AGORA2 strains.

1. aspartate kinase, irreversible
   L-aspartate + ATP -> 4-Phospho-L-aspartate + ADP  (cytoplasm)
   Genes: DRZ97_RS08600

2. aspartate-semialdehyde dehydrogenase, EC 1.2.1.11
   L-Aspartate 4-semialdehyde + NADP+ + phosphate <-> 4-Phospho-L-aspartate + H+ + NADPH  (cytoplasm)
   Genes: DRZ97_RS03130

3. Choline sulfate sulfohydrolase, EC 3.1.6.6
   Choline sulfate + H2O -> Choline + H+ + sulfate  (cytoplasm)
   Genes: DRZ97_RS02950

4. homoserine dehydrogenase (NADH), EC 1.1.1.3
   L-homoserine + NAD+ <-> L-Aspartate 4-semialdehyde + H+ + NADH  (cytoplasm)
   Genes: DRZ97_RS05545

5. homoserine dehydrogenase (NADPH), EC 1.1.1.3
   L-homoserine + NADP+ <-> L-Aspartate 4-semialdehyde + H+ + NADPH  (cytoplasm)
   Genes: DRZ97_RS05545

6. homoserine kinase, EC 2.7.1.39
   ATP + L-homoserine -> ADP + H+ + O-phosphonato-L-homoserine(2-)  (cytoplasm)
   Genes: DRZ97_RS03290

7. Threonine Synthase, EC 4.2.3.1
   H2O + O-phosphonato-L-homoserine(2-) -> phosphate + L-threonine  (cytoplasm)
   Genes: DRZ97_RS09825

8. L-Threonine Deaminase, EC 4.3.1.19
   L-threonine -> 2-Oxobutanoate + Ammonium  (cytoplasm)
   Genes: DRZ97_RS01855

9. 3-Phospho-D-glycerateNAD+ 2-oxidoreductase, EC 1.1.1.95
   3-Phospho-D-glycerate + NAD+ <-> 3-phosphonatooxypyruvate(3-) + H+ + NADH  (cytoplasm)
   Genes: DRZ97_RS02330 or DRZ97_RS07335

10. Phosphoserine Transaminase, EC 2.6.1.52
   3-phosphonatooxypyruvate(3-) + L-glutamate -> 2-Oxoglutarate + O-Phospho-L-serine  (cytoplasm)
   Genes: DRZ97_RS00340

11. Phosphoserine Phosphatase (L-Serine), EC 3.1.3.3
   H2O + O-Phospho-L-serine -> phosphate + L-serine  (cytoplasm)
   Genes: DRZ97_RS09965 or DRZ97_RS03170 or DRZ97_RS04890

12. Glycine Hydroxymethyltransferase, Reversible, EC 2.1.2.1
   L-serine + 5,6,7,8-Tetrahydrofolate <-> Glycine + H2O + 5,10-Methylenetetrahydrofolate  (cytoplasm)
   Genes: DRZ97_RS01090

Genes: DRZ97_RS03130, DRZ97_RS08600, DRZ97_RS02950, DRZ97_RS01090, DRZ97_RS05545, DRZ97_RS03290, DRZ97_RS02330, DRZ97_RS07335, DRZ97_RS00340, DRZ97_RS09965, DRZ97_RS03170, DRZ97_RS04890, DRZ97_RS01855, DRZ97_RS09825